Linoleic acid metabolism - Pseudonaja textilis (eastern brown snake)
KEGG pathway ptex00591
Organism: Pseudonaja textilis (eastern brown snake) (Eukaryotes > Animals > Reptiles > Squamata)
The steps and any description are KEGG's general ones. This genome's genes are matched to them by orthology.
Class: Metabolism > Lipid metabolism

## Reactions
  Phosphatidylcholine => Linoleate. Phosphatidylcholine + H2O <=> 1-Acyl-sn-glycero-3-phosphocholine + Linoleate (R07064, EC 3.1.1.4). Catalysed by secretory phospholipase A2: PLA2G12A (113434790), PLA2G10 (113438879), 113441651, 113441652, PLA2G12B (113444651), 113446192, 113449729, 113449730, 113449733, PLA2G3 (113450868), PLA2G1B (113454258); phospholipase B1, membrane-associated: PLB1 (113433195); cytosolic phospholipase A2: PLA2G4A (113438047), 113438524, 113438533, 113438543, 113438555, 113438568, 113438574, 113438593, 113439154, PLA2G4F (113442223), 113442234, PLA2G4C (113451488); HRAS-like suppressor 3: 113436500, 113446599, 113454623.
